Thiamine diphosphate biosynthesis in Penicillium subrubescens

Class: Cofactor biosynthesis. Proteins placed by automatic annotation (unreviewed entries).

Sub-pathway: thiamine diphosphate from thiamine
Step 1 of 1: thiamine diphosphokinase (EC 2.7.6.2). Genes: PENSUB_11283 (A0A1Q5T4S0)
  thiamine + ATP = thiamine diphosphate + AMP + H(+) [RHEA:11576]

Sub-pathway: thiamine phosphate from 4-amino-2-methyl-5-diphosphomethylpyrimidine and 4-methyl-5-(2-phosphoethyl)-thiazole
Step 1 of 1: thiamine phosphate synthase (EC 2.5.1.3); hydroxyethylthiazole kinase (EC 2.7.1.50). Genes: PENSUB_3693 (A0A1Q5UEI6)
  4-methyl-5-(2-phosphooxyethyl)-thiazole + 4-amino-2-methyl-5-(diphosphooxymethyl)pyrimidine + H(+) = thiamine phosphate + diphosphate [RHEA:22328]
  2-[(2R,5Z)-2-carboxy-4-methylthiazol-5(2H)-ylidene]ethyl phosphate + 4-amino-2-methyl-5-(diphosphooxymethyl)pyrimidine + 2 H(+) = thiamine phosphate + CO2 + diphosphate [RHEA:47844]
  2-(2-carboxy-4-methylthiazol-5-yl)ethyl phosphate + 4-amino-2-methyl-5-(diphosphooxymethyl)pyrimidine + 2 H(+) = thiamine phosphate + CO2 + diphosphate [RHEA:47848]
  5-(2-hydroxyethyl)-4-methylthiazole + ATP = 4-methyl-5-(2-phosphooxyethyl)-thiazole + ADP + H(+) [RHEA:24212]

Not placed at a step:
Member. Genes: PENSUB_2104 (A0A1Q5UIP8)
  N(6)-(pyridoxal phosphate)-L-lysyl-[4-amino-5-hydroxymethyl-2-methylpyrimidine phosphate synthase] + L-histidyl-[4-amino-5-hydroxymethyl-2-methylpyrimidine phosphate synthase] + 2 Fe(3+) + 4 H2O = L-lysyl-[4-amino-5-hydroxymethyl-2-methylpyrimidine phosphate synthase] + (2S)-2-amino-5-hydroxy-4-oxopentanoyl-[4-amino-5-hydroxymethyl-2-methylpyrimidine phosphate synthase] + 4-amino-2-methyl-5-(phosphooxymethyl)pyrimidine + 3-oxopropanoate + 2 Fe(2+) + 2 H(+) [RHEA:65756]
